FoF1-type ATP synthase in Cruoricaptor ignavus M1214

Genome GCF_014961145.1 (Bacteroidota); 8 of 12 orthologous groups present.

- AtpA, FoF1-type ATP synthase, alpha subunit (COG0056; EC 7.1.2.2): IMZ16_RS02100 (WP_193440291.1, 525 aa)
  ATP + H2O + 4 H(+)(in) = ADP + phosphate + 5 H(+)(out)
- AtpD, FoF1-type ATP synthase, beta subunit (COG0055; EC 7.1.2.2): IMZ16_RS10120 (WP_073180549.1, 502 aa)
  ATP + H2O + 4 H(+)(in) = ADP + phosphate + 5 H(+)(out)
- AtpG, FoF1-type ATP synthase, gamma subunit (COG0224; EC 7.1.2.2): IMZ16_RS02095 (WP_193440290.1, 287 aa)
  ATP + H2O + 4 H(+)(in) = ADP + phosphate + 5 H(+)(out)
- AtpH, FoF1-type ATP synthase, delta subunit (COG0712; EC 7.1.2.2): IMZ16_RS02105 (WP_193440292.1, 178 aa)
  ATP + H2O + 4 H(+)(in) = ADP + phosphate + 5 H(+)(out)
- AtpC, FoF1-type ATP synthase, epsilon subunit (COG0355; EC 7.1.2.2): IMZ16_RS10125 (WP_193439935.1, 93 aa)
  ATP + H2O + 4 H(+)(in) = ADP + phosphate + 5 H(+)(out)
- AtpB, FoF1-type ATP synthase, membrane subunit a (COG0356; EC 7.1.2.2): IMZ16_RS02120 (WP_193440293.1, 352 aa)
  ATP + H2O + 4 H(+)(in) = ADP + phosphate + 5 H(+)(out)
- AtpF, FoF1-type ATP synthase, membrane subunit b or b' (COG0711; EC 7.1.2.2): IMZ16_RS02110 (WP_073179471.1, 164 aa)
  ATP + H2O + 4 H(+)(in) = ADP + phosphate + 5 H(+)(out)
- AtpE, FoF1-type ATP synthase, membrane subunit c/Archaeal/vacuolar-type H+-ATPase, subunit K (COG0636; EC 7.1.2.2): IMZ16_RS02115 (WP_073179469.1, 71 aa)
  ATP + H2O + 4 H(+)(in) = ADP + phosphate + 5 H(+)(out)
Not found in this genome: AtpI (COG3312), AtpZ (COG5336), Atp1 (COG5756), AtpR (COG5757)
